Organism: Polynucleobacter antarcticus. Proteins placed by automatic annotation (unreviewed entries).

Sub-pathway: (R)-lactate from methylglyoxal
Step 1 of 2: lactoylglutathione lyase (EC 4.4.1.5). Genes: gloA (DCO16_05410, A0A6M9PK82)
  (R)-S-lactoylglutathione = methylglyoxal + glutathione [RHEA:19069]
Step 2 of 2: hydroxyacylglutathione hydrolase (EC 3.1.2.6). Genes: gloB (DCO16_04340, A0A6M9PP73)
  an S-(2-hydroxyacyl)glutathione + H2O = a 2-hydroxy carboxylate + glutathione + H(+) [RHEA:21864]

Pathway: methylglyoxal degradation (secondary metabolite metabolism) in Polynucleobacter antarcticus.
